One subsystem of EMBL GEMs Chitiniphilus shinanonensis DSM 23277, a genome-scale metabolic model of Chitiniphilus shinanonensis DSM 23277: 52 reactions and 55 genes.
The model file names no subsystems; reactions are grouped by the subsystem or pathway that their identifiers have in BiGG, VMH, KEGG or MetaCyc, so a group may be only a fragment of its pathway.

1. 2 Phosphoglycolate transport inout via proton symport
   H+ [extracellular space] + 2-Phosphoglycolate [extracellular space] <-> 2-Phosphoglycolate [cytosol] + H+ [cytosol]

2. 4 aminobenzoate extracellular to cytosol
   4-Aminobenzoate [extracellular space] <-> 4-Aminobenzoate [cytosol]

3. Acetoin transport via ABC system
   ATP [cytosol] + H2O [cytosol] + R Acetoin [extracellular space] -> ADP [cytosol] + H+ [cytosol] + Phosphate [cytosol] + R Acetoin [cytosol]

4. Butanesulfonate transport via ABC system
   ATP [cytosol] + H2O [cytosol] + Butanesulfonate [extracellular space] -> ADP [cytosol] + H+ [cytosol] + Phosphate [cytosol] + Butanesulfonate [cytosol]
   Genes: WP_018748469.1 and WP_018748471.1 and WP_018748912.1

5. Cadminum transport out via antiport
   Cadmium [cytosol] + H+ [extracellular space] + Potassium [extracellular space] -> H+ [cytosol] + Potassium [cytosol] + Cadmium [extracellular space]
   Genes: WP_018746168.1

6. Citrate transport in via Ni complex
   Citrate [extracellular space] + H+ [extracellular space] + Nickel [extracellular space] -> Citrate [cytosol] + H+ [cytosol] + Nickel [cytosol]

7. Cobalt (Co+2) transport via diffusion (extracellular to cytoplasm)
   Co2+ [cytosol] <-> Co2+ [extracellular space]
   Genes: WP_018748569.1

8. Chromate transport out via proton antiport
   H+ [extracellular space] + Chromate [cytosol] -> H+ [cytosol] + Chromate [extracellular space]
   Genes: WP_018747429.1

9. Copper export via ATPase, EC 3.6.3.4
   ATP [cytosol] + Cu2+ [cytosol] + H2O [cytosol] -> ADP [cytosol] + H+ [cytosol] + Phosphate [cytosol] + Cu2+ [extracellular space]
   Genes: WP_018747838.1

10. L cystine transport via ABC system
   ATP [cytosol] + H2O [cytosol] + L-Cystathionine [extracellular space] -> ADP [cytosol] + L-Cystathionine [cytosol] + H+ [cytosol] + Phosphate [cytosol]

11. Diacetyl transport out via proton antiport
   H+ [extracellular space] + Diacetyl [cytosol] -> H+ [cytosol] + Diacetyl [extracellular space]

12. Dextrin transport in via proton symport
   H+ [extracellular space] + Dextrin [extracellular space] -> H+ [cytosol] + Dextrin [cytosol]

13. Ethanesulfonate transport via ABC system
   ATP [cytosol] + H2O [cytosol] + Ethanesulfonate [extracellular space] -> ADP [cytosol] + H+ [cytosol] + Phosphate [cytosol] + Ethanesulfonate [cytosol]
   Genes: WP_018748469.1 and WP_018748471.1 and WP_018748912.1

14. Iron (II) transport via ABC system
   ATP [cytosol] + H2O [cytosol] + Fe2+ [extracellular space] -> ADP [cytosol] + Fe2+ [cytosol] + H+ [cytosol] + Phosphate [cytosol]
   Genes: WP_018746222.1 or WP_018747380.1 or WP_018748094.1

15. Folate transport via proton simport
   H+ [extracellular space] + Folate [extracellular space] <-> H+ [cytosol] + Folate [cytosol]

16. Formate transport in via proton symport
   Formate [extracellular space] + H+ [extracellular space] -> Formate [cytosol] + H+ [cytosol]
   Genes: WP_018749205.1

17. D-fructose transport via PEP:Pyr PTS
   Phosphoenolpyruvate [cytosol] + D-Fructose [extracellular space] -> D-Fructose 1-phosphate [cytosol] + Pyruvate [cytosol]
   Genes: WP_026262747.1

18. L-glutamate transport via ABC system, EC 3.6.3.21
   ATP [cytosol] + H2O [cytosol] + L-Glutamate [extracellular space] -> ADP [cytosol] + L-Glutamate [cytosol] + H+ [cytosol] + Phosphate [cytosol]
   Genes: WP_018748903.1 and WP_018749101.1

19. Glycine betaine transport via proton symport, reversible
   Glycine betaine [extracellular space] + H+ [extracellular space] <-> Glycine betaine [cytosol] + H+ [cytosol]
   Genes: WP_018748601.1

20. Sn-Glycerol 3-phosphate transport via ABC system, EC 3.6.3.20
   ATP [cytosol] + H2O [cytosol] + Glycerol 3-phosphate [extracellular space] -> ADP [cytosol] + Glycerol 3-phosphate [cytosol] + H+ [cytosol] + Phosphate [cytosol]
   Genes: WP_018746596.1 and WP_018746597.1 and WP_018749318.1

21. Glycogen transport in
   Glycogen [extracellular space] -> Glycogen [cytosol]

22. Hexadecanoate transport via proton symport
   H+ [extracellular space] + Hexadecanoate (n-C16:0) [extracellular space] -> H+ [cytosol] + Hexadecanoate (n-C16:0) [cytosol]
   Genes: WP_018747907.1

23. Hexadecanoate transport via proton symport
   H+ [periplasm] + Hexadecanoate (n-C16:0) [periplasm] -> H+ [cytosol] + Hexadecanoate (n-C16:0) [cytosol]
   Genes: WP_018747907.1 or WP_026263127.1

24. Isethionate transport via ABC system
   ATP [cytosol] + H2O [cytosol] + Isethionate [extracellular space] -> ADP [cytosol] + H+ [cytosol] + Phosphate [cytosol] + Isethionate [cytosol]
   Genes: WP_018748469.1 and WP_018748471.1 and WP_018748912.1

25. Potassium ABC transporter, EC 3.6.3.12
   ATP [cytosol] + H2O [cytosol] + Potassium [extracellular space] -> ADP [cytosol] + H+ [cytosol] + Potassium [cytosol] + Phosphate [cytosol]
   Genes: WP_018749689.1 and WP_018749691.1 and WP_026263204.1

26. L lysine transport out via proton antiport reversible
   L-Lysine [cytosol] + H+ [extracellular space] -> H+ [cytosol] + L-Lysine [extracellular space]
   Genes: WP_026262898.1

27. MALTHPabc
   ATP [cytosol] + H2O [cytosol] + Maltoheptaose [extracellular space] -> ADP [cytosol] + H+ [cytosol] + Maltoheptaose [cytosol] + Phosphate [cytosol]

28. L-methionine transport via ABC system
   ATP [cytosol] + H2O [cytosol] + L-Methionine [extracellular space] -> ADP [cytosol] + H+ [cytosol] + L-Methionine [cytosol] + Phosphate [cytosol]
   Genes: WP_018747078.1 and WP_018747079.1 and WP_018747080.1

29. Magnesium transport in/out via permease (no H+)
   Magnesium [extracellular space] -> Magnesium [cytosol]
   Genes: WP_018746720.1 or WP_018748569.1

30. Molybdate transport via ABC system, EC 3.6.3.29
   ATP [cytosol] + H2O [cytosol] + Molybdate [extracellular space] -> ADP [cytosol] + H+ [cytosol] + Molybdate [cytosol] + Phosphate [cytosol]
   Genes: WP_018748410.1 and WP_026263021.1 and WP_026263022.1 and WP_026263023.1

31. Methanesulfonate transport via ABC system
   ATP [cytosol] + H2O [cytosol] + Methanesulfonate [extracellular space] -> ADP [cytosol] + H+ [cytosol] + Methanesulfonate [cytosol] + Phosphate [cytosol]
   Genes: WP_018748469.1 and WP_018748471.1 and WP_018748912.1

32. Octadecanoate transport via proton symport
   H+ [extracellular space] + Octadecanoate (n-C18:0) [extracellular space] -> H+ [cytosol] + Octadecanoate (n-C18:0) [cytosol]
   Genes: WP_018747907.1

33. Octadecanoate transport via proton symport
   H+ [periplasm] + Octadecanoate (n-C18:0) [periplasm] -> H+ [cytosol] + Octadecanoate (n-C18:0) [cytosol]
   Genes: WP_018746641.1

34. Octadecenoate transport via proton symport
   H+ [periplasm] + Octadecenoate (n-C18:1) [periplasm] -> H+ [cytosol] + Octadecenoate (n-C18:1) [cytosol]
   Genes: WP_018746641.1

35. Phosphate transport via ABC system, EC 3.6.3.27
   ATP [cytosol] + H2O [cytosol] + Phosphate [extracellular space] -> ADP [cytosol] + H+ [cytosol] + 2 Phosphate [cytosol]
   Genes: WP_018748762.1 and WP_018748763.1 and WP_018748764.1 and WP_018748765.1

36. Ferredoxin:NAD oxidoreductase ( 2 protons traslocation)
   3 H+ [cytosol] + NAD+ [cytosol] + Ferredoxin (reduced form 4:2) [cytosol] -> NADH [cytosol] + 2 H+ [extracellular space] + Ferredoxin (oxidized form 4:2) [cytosol]
   Genes: WP_018749241.1 and WP_018749242.1 and WP_018749243.1 and WP_018749244.1 and WP_026263148.1 and WP_026263149.1

37. Sulfate transport in via proton symport
   H+ [extracellular space] + Sulfate [extracellular space] -> H+ [cytosol] + Sulfate [cytosol]
   Genes: WP_018747749.1

38. Spermidine transport via ABC system, EC 3.6.3.31
   ATP [cytosol] + H2O [cytosol] + Spermidine [extracellular space] -> ADP [cytosol] + H+ [cytosol] + Phosphate [cytosol] + Spermidine [cytosol]

39. Sulfur diffusion
   Sulfur [extracellular space] <-> Sulfur [cytosol]
   Genes: none (spontaneous)

40. Sucrose transport via PEP:Pyr PTS
   Phosphoenolpyruvate [cytosol] + Sucrose [extracellular space] -> Pyruvate [cytosol] + Sucrose 6-phosphate [cytosol]
   Genes: WP_018748871.1

41. Sulfoacetate transport via ABC system
   ATP [cytosol] + H2O [cytosol] + Sulfoacetate [extracellular space] -> ADP [cytosol] + H+ [cytosol] + Phosphate [cytosol] + Sulfoacetate [cytosol]
   Genes: WP_018748469.1 and WP_018748471.1 and WP_018748912.1

42. Sulfate transport via ABC system, EC 3.6.3.25
   ATP [cytosol] + H2O [cytosol] + Sulfate [extracellular space] -> ADP [cytosol] + H+ [cytosol] + Phosphate [cytosol] + Sulfate [cytosol]
   Genes: WP_051083186.1 or (WP_018748410.1 and WP_026263021.1 and WP_026263022.1 and WP_026263023.1)

43. Taurine transport via ABC system, EC 3.6.3.36
   ATP [cytosol] + H2O [cytosol] + Taurine [extracellular space] -> ADP [cytosol] + H+ [cytosol] + Phosphate [cytosol] + Taurine [cytosol]
   Genes: (WP_018748469.1 and WP_018748471.1 and WP_018748912.1) or (WP_018749434.1 and WP_018749436.1 and WP_018749441.1)

44. Thymine transport inout via proton symport
   H+ [extracellular space] + Thymine [extracellular space] <-> H+ [cytosol] + Thymine [cytosol]

45. L threonine reversible transport via proton symport
   H+ [extracellular space] + L-Threonine [extracellular space] <-> H+ [cytosol] + L-Threonine [cytosol]
   Genes: WP_018746173.1

46. Trehalose transport via PEP:Pyr PTS, EC 2.7.1.69
   Phosphoenolpyruvate [cytosol] + Trehalose [extracellular space] -> Pyruvate [cytosol] + Alpha,alpha'-Trehalose 6-phosphate [cytosol]

47. Thiosulfate transport via ABC system, EC 3.6.3.25
   ATP [cytosol] + H2O [cytosol] + Thiosulfate [extracellular space] -> ADP [cytosol] + H+ [cytosol] + Phosphate [cytosol] + Thiosulfate [cytosol]
   Genes: WP_051083186.1 or (WP_018748410.1 and WP_026263021.1 and WP_026263022.1 and WP_026263023.1)

48. Tetradecanoate transport via proton symport
   H+ [extracellular space] + Tetradecanoate (n-C14:0) [extracellular space] -> H+ [cytosol] + Tetradecanoate (n-C14:0) [cytosol]
   Genes: WP_018747907.1

49. Uracil transport in via proton symport
   H+ [extracellular space] + Uracil [extracellular space] -> H+ [cytosol] + Uracil [cytosol]
   Genes: WP_018747655.1

50. Zinc transport out via antiport
   Zinc [cytosol] + H+ [extracellular space] + Potassium [extracellular space] -> H+ [cytosol] + Potassium [cytosol] + Zinc [extracellular space]
   Genes: WP_018746168.1

51. D-ribose transport via ABC system, EC 3.6.3.17
   ATP [cytosol] + H2O [cytosol] + D-Ribose [extracellular space] -> ADP [cytosol] + H+ [cytosol] + Phosphate [cytosol] + D-Ribose [cytosol]
   Genes: WP_018748318.1 and WP_018748319.1 and WP_018748320.1 and WP_018748321.1

52. D ribose transport out via ABC system
   ATP [cytosol] + H2O [cytosol] + D-Ribose [cytosol] -> ADP [cytosol] + H+ [cytosol] + Phosphate [cytosol] + D-Ribose [extracellular space]
   Genes: WP_018748318.1 and WP_018748319.1 and WP_018748320.1 and WP_018748321.1

Genes: WP_018748469.1, WP_018748471.1, WP_018748912.1, WP_018746168.1, WP_018748569.1, WP_018747429.1, WP_018747838.1, WP_018746222.1, WP_018747380.1, WP_018748094.1, WP_018749205.1, WP_026262747.1, WP_018748903.1, WP_018749101.1, WP_018748601.1, WP_018746596.1, WP_018746597.1, WP_018749318.1, WP_018747907.1, WP_026263127.1, WP_018749689.1, WP_018749691.1, WP_026263204.1, WP_026262898.1, WP_018747078.1, WP_018747079.1, WP_018747080.1, WP_018746720.1, WP_018748410.1, WP_026263021.1, WP_026263022.1, WP_026263023.1, WP_018746641.1, WP_018748762.1, WP_018748763.1, WP_018748764.1, WP_018748765.1, WP_018748318.1, WP_018748319.1, WP_018748320.1, WP_018748321.1, WP_018749241.1, WP_018749242.1, WP_018749243.1, WP_018749244.1, WP_026263148.1, WP_026263149.1, WP_018747749.1, WP_018748871.1, WP_051083186.1, WP_018749434.1, WP_018749436.1, WP_018749441.1, WP_018746173.1, WP_018747655.1

Subsystem: Transport